Organism: Utricularia gibba
Source: MapMan bin assignment (PLAZA 5.0)

Subgroup 1 (3):
unitig_578.g16319, unitig_578.g16050, unitig_578.g16320

Regulatory diphthamide-modification (9):
unitig_748.g8133, unitig_22.g5152, unitig_8.g5018, unitig_748.g6990, unitig_21.g20760, unitig_19.g30010, unitig_746.g26814, unitig_37.g12682, unitig_21.g20051

MapMan bin: Protein biosynthesis > translation elongation > eEF2 mRNA-translocation factor activity
Identifier: 17.5.2
Parent bin: Protein biosynthesis > translation elongation
Child terms with annotated genes: Protein biosynthesis > translation elongation > eEF2 mRNA-translocation factor activity > mRNA-translocation factor (eEF2) (3); Protein biosynthesis > translation elongation > eEF2 mRNA-translocation factor activity > regulatory eEF2 diphthamide-modification (9)
